A KEGG organism pathway
Organism: Oceanihabitans sp. IOP_32 (Prokaryotes > Bacteria > Bacteroidota > Oceanihabitans)
Projected from a reference pathway through KEGG orthologs, so not all of it need apply to this organism.
Only part of this genome's gene assignments is listed here.

## Reaction sequence 1
1) Dimethylallyl diphosphate + Isopentenyl diphosphate => Geranyl diphosphate. Dimethylallyl diphosphate + Isopentenyl diphosphate <=> Diphosphate + Geranyl diphosphate (R01658, EC 2.5.1.1). Catalysed by geranylgeranyl diphosphate synthase, type II: FEZ18_05425.
2) Geranyl diphosphate + Isopentenyl diphosphate => trans,trans-Farnesyl diphosphate. Geranyl diphosphate + Isopentenyl diphosphate <=> Diphosphate + trans,trans-Farnesyl diphosphate (R02003, EC 2.5.1.10). Catalysed by geranylgeranyl diphosphate synthase, type II: FEZ18_05425.
3) trans,trans-Farnesyl diphosphate + Isopentenyl diphosphate => Geranylgeranyl diphosphate. trans,trans-Farnesyl diphosphate + Isopentenyl diphosphate <=> Diphosphate + Geranylgeranyl diphosphate (R02061, EC 2.5.1.29). Catalysed by geranylgeranyl diphosphate synthase, type II: FEZ18_05425.

## Reaction sequence 2 (genes listed for only part of it)
1) Acetyl-CoA <=> Acetoacetyl-CoA. 2 Acetyl-CoA <=> CoA + Acetoacetyl-CoA (R00238, EC 2.3.1.9). Catalysed by acetyl-CoA C-acetyltransferase: FEZ18_12135.
2) Acetoacetyl-CoA + Acetyl-CoA => (S)-3-Hydroxy-3-methylglutaryl-CoA. Reaction R01978.
3) (S)-3-Hydroxy-3-methylglutaryl-CoA => (R)-Mevalonate. Reaction R02082.
4) (R)-Mevalonate => (R)-5-Phosphomevalonate. ATP + (R)-Mevalonate <=> ADP + (R)-5-Phosphomevalonate (R02245, EC 2.7.1.36). Catalysed by mevalonate kinase: FEZ18_04255.
5) (R)-5-Phosphomevalonate => (R)-5-Diphosphomevalonate. Reaction R03245.
6) (R)-5-Diphosphomevalonate => Isopentenyl diphosphate. ATP + (R)-5-Diphosphomevalonate <=> ADP + Orthophosphate + Isopentenyl diphosphate + CO2 (R01121, EC 4.1.1.33). Catalysed by diphosphomevalonate decarboxylase: mvaD (FEZ18_04250).
7) Isopentenyl diphosphate <=> Dimethylallyl diphosphate (R01123, EC 5.3.3.2). Catalysed by isopentenyl-diphosphate Delta-isomerase: FEZ18_01025, FEZ18_09550.

## Further reactions
- (S)-3-Hydroxy-3-methylglutaryl-CoA <=> (R)-Mevalonate. (R)-Mevalonate + CoA + 2 NAD+ <=> (S)-3-Hydroxy-3-methylglutaryl-CoA + 2 NADH + 2 H+ (R02081, EC 1.1.1.88). Catalysed by hydroxymethylglutaryl-CoA reductase: FEZ18_03670.
- D-Glyceraldehyde 3-phosphate + Pyruvate <=> 1-Deoxy-D-xylulose 5-phosphate. Pyruvate + D-Glyceraldehyde 3-phosphate <=> 1-Deoxy-D-xylulose 5-phosphate + CO2 (R05636, EC 2.2.1.7). Catalysed by 1-deoxy-D-xylulose-5-phosphate synthase: dxs (FEZ18_05370).
- trans,trans-Farnesyl diphosphate => di-trans,poly-cis-Undecaprenyl diphosphate. trans,trans-Farnesyl diphosphate + 8 Isopentenyl diphosphate <=> di-trans,poly-cis-Undecaprenyl diphosphate + 8 Diphosphate (R06447, EC 2.5.1.31). Catalysed by undecaprenyl diphosphate synthase: FEZ18_04065.
- trans,trans-Farnesyl diphosphate => all-trans-Octaprenyl diphosphate. trans,trans-Farnesyl diphosphate + 5 Isopentenyl diphosphate <=> all-trans-Octaprenyl diphosphate + 5 Diphosphate (R09248, EC 2.5.1.90). Catalysed by octaprenyl-diphosphate synthase: FEZ18_03205.
- S-Farnesyl protein => Protein C-terminal S-farnesyl-L-cysteine. S-Farnesyl protein + H2O <=> Protein C-terminal S-farnesyl-L-cysteine + Peptide (R09845, EC 3.4.24.84). Catalysed by STE24 endopeptidase: FEZ18_08885.

Name of this pathway: Terpenoid backbone biosynthesis - Oceanihabitans sp. IOP_32
KEGG pathway oci00900
Class: Metabolism > Metabolism of terpenoids and polyketides

Terpenoids, also known as isoprenoids, are a large class of natural products consisting of isoprene (C5) units. There are two biosynthetic pathways, the mevalonate pathway and the non-mevalonate pathway or the MEP/DOXP pathway, for the terpenoid building blocks: isopentenyl diphosphate (IPP) and dimethylallyl diphosphate (DMAPP). The action of prenyltransferases then generates higher-order building blocks: geranyl diphosphate (GPP), farsenyl diphosphate (FPP), and geranylgeranyl diphosphate (GGPP), which are the precursors of monoterpenoids (C10), sesquiterpenoids (C15), and diterpenoids (C20), respectively. Condensation of these building blocks gives rise to the precursors of sterols (C30) and carotenoids (C40). The MEP/DOXP pathway is absent in higher animals and fungi, but in green plants the MEP/DOXP and mevalonate pathways co-exist in separate cellular compartments. The MEP/DOXP pathway, operating in the plastids, is responsible for the formation of essential oil monoterpenes and linalyl acetate, some sesquiterpenes, diterpenes, and carotenoids and phytol. The mevalonate pathway, operating in the cytosol, gives rise to triterpenes, sterols, and most sesquiterpenes.

## Modules complete in this genome
- C10-C20 isoprenoid biosynthesis, bacteria (M00364)
